MapMan bin: Protein biosynthesis > organelle machinery > plastidial ribosome biogenesis > small ribosomal subunit proteome > component bS1c
Species: Arabidopsis thaliana
Database: MapMan bin assignment (MapMan store resource 532)
Identifier: 17.6.2.3.1
Parent bin: Protein biosynthesis > organelle machinery > plastidial ribosome biogenesis > small ribosomal subunit proteome

Genes assigned to this bin (1):
- RPS1 (ribosomal protein S1)
